Clusters of the STRING functional association network
Organism: Pseudomonas entomophila L48

Mostly uncharacterized, incl. Phage tail assembly chaperone protein, and Movement in host: PSEEN_RS09675, PSEEN_RS19065, PSEEN_RS19070, PSEEN_RS19075, PSEEN_RS19080, PSEEN_RS19085, PSEEN_RS19090, PSEEN_RS19095, PSEEN_RS19100, PSEEN_RS19105, PSEEN_RS19110, PSEEN_RS19115, PSEEN_RS19120, PSEEN_RS19130, PSEEN_RS19135, PSEEN_RS19140, PSEEN_RS19145, PSEEN_RS19150, PSEEN_RS19155, PSEEN_RS19160, PSEEN_RS19165, PSEEN_RS19170, PSEEN_RS19175, PSEEN_RS19180, PSEEN_RS19185, PSEEN_RS26725, PSEEN_RS19200, PSEEN_RS27050, gpI, gpJ, gpW, gpV, PSEEN_RS19230
Mixed, incl. Entry into host, and Baseplate J-like protein: PSEEN_RS19080, PSEEN_RS19085, PSEEN_RS19090, PSEEN_RS19095, PSEEN_RS19100, PSEEN_RS19105, PSEEN_RS19110, PSEEN_RS19115, PSEEN_RS19120, PSEEN_RS19130, PSEEN_RS19135, PSEEN_RS19140, PSEEN_RS19145, PSEEN_RS19150
Mixed, incl. Baseplate J-like protein, and Phage baseplate assembly protein V/Gp45: PSEEN_RS19090, PSEEN_RS19095, PSEEN_RS19100, PSEEN_RS19105, PSEEN_RS19110, PSEEN_RS19115
Mixed, incl. Penicillin-binding protein 2, and Peptidoglycan glycosyltransferase activity: mtgA, mreB, mreC, mreD, mrdA, rodA, pbpA
Mostly uncharacterized, incl. IraD/Gp25-like, and Baseplate J-like protein: PSEEN_RS09675, PSEEN_RS19155, PSEEN_RS19160, PSEEN_RS19165, PSEEN_RS19175, PSEEN_RS19180, PSEEN_RS19185, PSEEN_RS26725, gpI, gpJ, gpW, gpV, PSEEN_RS19230
Mixed, incl. IraD/Gp25-like, and Baseplate J-like protein: PSEEN_RS19155, PSEEN_RS19165, PSEEN_RS19180, PSEEN_RS19185, gpI, gpJ, gpW, gpV
Mixed, incl. Regulation of nuclease activity, and Viral process: PSEEN_RS27135, PSEEN_RS19250, PSEEN_RS19255, PSEEN_RS25870, PSEEN_RS19265, PSEEN_RS19270, PSEEN_RS19275, PSEEN_RS25820, PSEEN_RS19285, PSEEN_RS19290, PSEEN_RS19295, PSEEN_RS19300, PSEEN_RS19305, PSEEN_RS19310, PSEEN_RS19315, PSEEN_RS19320, PSEEN_RS19330
Mixed, incl. Viral process, and MPN domain: PSEEN_RS19265, PSEEN_RS19285, PSEEN_RS19290, PSEEN_RS19295, PSEEN_RS19300, PSEEN_RS19305, PSEEN_RS19310, PSEEN_RS19315, PSEEN_RS19320, PSEEN_RS19330
Viral process, and MPN domain: PSEEN_RS19265, PSEEN_RS19285, PSEEN_RS19290, PSEEN_RS19295, PSEEN_RS19300
Mixed, incl. Regulation of nuclease activity: PSEEN_RS27135, PSEEN_RS19250, PSEEN_RS19255, PSEEN_RS25870, PSEEN_RS19270, PSEEN_RS19275, PSEEN_RS25820
Mixed, incl. Protein secretion, and Hcp1-like superfamily: tssA, tssB, tssC, tssE, tssF, tssG, tssH, PSEEN_RS02470, PSEEN_RS02475, tagH, tssJ, tssK, icmH, tssM, stp1, stk1, PSEEN_RS02515, PSEEN_RS02520, PSEEN_RS02525, PSEEN_RS02530, PSEEN_RS26900, PSEEN_RS02540, PSEEN_RS04000, PSEEN_RS25850, PSEEN_RS04010, PSEEN_RS26905, PSEEN0866, PSEEN_RS04020, tssI, PSEEN_RS09865, PSEEN_RS15865, PSEEN_RS26215, PSEEN_RS15870, PSEEN_RS15875, PSEEN_RS16555, PSEEN_RS16595, PSEEN_RS16600, PSEEN_RS16605, PSEEN_RS16610, PSEEN_RS26330, PSEEN_RS26335, PSEEN3990, PSEEN_RS18400, PSEEN_RS18405, PSEEN_RS18410, PSEEN_RS18415, PSEEN3996, PSEEN_RS21280, PSEEN_RS21285, PSEEN_RS24375, PSEEN5269, PSEEN_RS24380, PSEEN_RS26410, PSEEN_RS24385, PSEEN_RS24390, PSEEN_RS24395, PSEEN_RS24400
Mixed, incl. Protein secretion, and Hcp1-like superfamily: tssA, tssB, tssC, tssE, tssF, tssG, tssH, PSEEN_RS02470, PSEEN_RS02475, tagH, tssJ, tssK, icmH, tssM, stp1, stk1, PSEEN_RS02515, PSEEN_RS02520, PSEEN_RS02525, PSEEN_RS02530, PSEEN_RS26900, PSEEN_RS02540, PSEEN_RS04000, PSEEN_RS25850, PSEEN_RS04010, PSEEN_RS26905, PSEEN0866, PSEEN_RS04020, tssI, PSEEN_RS09865, PSEEN_RS15865, PSEEN_RS26215, PSEEN_RS15870, PSEEN_RS15875, PSEEN_RS16555, PSEEN_RS16595, PSEEN_RS16600, PSEEN_RS16605, PSEEN_RS16610, PSEEN_RS21280, PSEEN_RS21285, PSEEN_RS24375, PSEEN5269, PSEEN_RS24380, PSEEN_RS26410, PSEEN_RS24385, PSEEN_RS24390, PSEEN_RS24395, PSEEN_RS24400
Protein secretion, and Hcp1-like superfamily: tssA, tssB, tssC, tssE, tssF, tssG, tssH, PSEEN_RS02470, PSEEN_RS02475, tagH, tssJ, tssK, icmH, tssM, stp1, stk1, PSEEN_RS02515, PSEEN_RS02520, PSEEN_RS02525, PSEEN_RS02530, PSEEN_RS26900, PSEEN_RS02540, PSEEN_RS04000, PSEEN_RS25850, PSEEN_RS04010, PSEEN_RS26905, PSEEN0866, PSEEN_RS04020, tssI, PSEEN_RS09865, PSEEN_RS15865, PSEEN_RS26215, PSEEN_RS15870, PSEEN_RS15875, PSEEN_RS16555, PSEEN_RS16595, PSEEN_RS16600, PSEEN_RS16605, PSEEN_RS16610, PSEEN_RS21280, PSEEN_RS21285, PSEEN_RS24400
Protein secretion, and Hcp1-like superfamily: tssA, tssB, tssC, tssE, tssF, tssG, tssH, PSEEN_RS02470, PSEEN_RS02475, tagH, tssJ, tssK, icmH, tssM, stp1, stk1, PSEEN_RS02515, PSEEN_RS02520, PSEEN_RS02525, PSEEN_RS02530, PSEEN_RS26900, PSEEN_RS02540, PSEEN_RS04000, tssI, PSEEN_RS09865, PSEEN_RS15865, PSEEN_RS26215, PSEEN_RS15870, PSEEN_RS15875, PSEEN_RS16555, PSEEN_RS16595, PSEEN_RS16600, PSEEN_RS16605, PSEEN_RS16610, PSEEN_RS21280, PSEEN_RS21285, PSEEN_RS24400
Protein secretion, and Hcp1-like superfamily: tssA, tssB, tssC, tssE, tssF, tssG, tssH, PSEEN_RS02470, PSEEN_RS02475, tagH, tssJ, tssK, icmH, tssM, stp1, stk1, PSEEN_RS02515, PSEEN_RS04000, tssI, PSEEN_RS09865, PSEEN_RS15865, PSEEN_RS26215, PSEEN_RS15870, PSEEN_RS15875, PSEEN_RS16555, PSEEN_RS16595, PSEEN_RS16600, PSEEN_RS16605, PSEEN_RS16610, PSEEN_RS21280, PSEEN_RS21285, PSEEN_RS24400
Protein secretion, and Hcp1-like superfamily: tssA, tssB, tssC, tssE, tssF, tssG, tssH, PSEEN_RS02470, PSEEN_RS02475, tagH, tssJ, tssK, icmH, tssM, stp1, stk1, PSEEN_RS02515, PSEEN_RS04000, tssI, PSEEN_RS09865, PSEEN_RS16555, PSEEN_RS16610, PSEEN_RS21280, PSEEN_RS21285, PSEEN_RS24400
Protein secretion, and Hcp1-like superfamily: tssA, tssB, tssC, tssE, tssF, tssG, tssH, tagH, tssJ, tssK, icmH, tssM, PSEEN_RS02515, PSEEN_RS04000, tssI, PSEEN_RS16555, PSEEN_RS16610, PSEEN_RS21280, PSEEN_RS21285, PSEEN_RS24400
Hcp1-like superfamily, and Protein secretion: tssA, tssB, tssC, tssE, tssF, tssG, tssH, tagH, tssJ, tssK, icmH, tssM, PSEEN_RS02515, PSEEN_RS16610, PSEEN_RS24400
Clp, repeat (R) domain, and Biofilm formation - Pseudomonas aeruginosa: tssB, tssC, tssG, tssH, tssK, tssM
Mixed, incl. IraD/Gp25-like, and Ubiquitin-dependent protein catabolic process: tssA, tssE, tssF, tagH, tssJ, icmH
Mixed, incl. Putative type VI secretion system Rhs element Vgr, and YD repeat: PSEEN_RS02520, PSEEN_RS02525, PSEEN_RS02530, PSEEN_RS26900, PSEEN_RS02540
Mixed, incl. Putative type VI secretion system Rhs element Vgr, and YD repeat: PSEEN_RS25850, PSEEN_RS04010, PSEEN_RS26905, PSEEN0866, PSEEN_RS04020
Mixed, incl. Putative type VI secretion system Rhs element Vgr, and YD repeat: PSEEN_RS24375, PSEEN5269, PSEEN_RS24380, PSEEN_RS26410, PSEEN_RS24385, PSEEN_RS24390, PSEEN_RS24395
Peptidase M23: anmK, PSEEN_RS02135, PSEEN_RS19355, PSEEN_RS20360, PSEEN_RS25285
Mixed, incl. Domain of unknown function DUF4123, and Type VI secretion system, RhsGE-associated Vgr protein: PSEEN3990, PSEEN_RS18400, PSEEN_RS18405, PSEEN_RS18410, PSEEN_RS18415
Mixed, incl. Lipase (class 3), and Domain of unknown function DUF4123: PSEEN_RS25365, PSEEN_RS26435, PSEEN_RS25370, PSEEN_RS25375, PSEEN_RS25380
Mixed, incl. Protein of unknown function DUF4225, and Hcp1-like superfamily: PSEEN_RS09215, PSEEN_RS09220, PSEEN_RS09225, PSEEN1983, PSEEN_RS09230
Mixed, incl. Signaling receptor binding, and Hcp1-like superfamily: PSEEN_RS11115, PSEEN_RS11120, PSEEN_RS11125, PSEEN_RS11130, PSEEN_RS11135
Mostly uncharacterized, incl. tRNA-splicing ligase RtcB, and Phosphate acyltransferases: PSEEN_RS01875, prfH, rtcR, PSEEN_RS02870, PSEEN_RS02875, PSEEN_RS02880, PSEEN_RS03270, PSEEN_RS03275, PSEEN_RS03280, PSEEN_RS03285, PSEEN_RS03290, PSEEN_RS03295, PSEEN_RS03300, PSEEN0711, PSEEN_RS03310, PSEEN_RS04035, PSEEN_RS06595, PSEEN_RS26580, PSEEN_RS08945, PSEEN_RS09835, PSEEN_RS09840, PSEEN_RS10440, PSEEN_RS10445, PSEEN_RS13345, PSEEN_RS15455, yecR, PSEEN_RS15465, PSEEN_RS15470, PSEEN_RS16615, PSEEN_RS16620, creD, creC, creB, rloA2, PSEEN_RS23835
Mostly uncharacterized, incl. tRNA-splicing ligase RtcB, and Phosphoprotein phosphatase activity: PSEEN_RS01875, prfH, rtcR, PSEEN_RS02870, PSEEN_RS02875, PSEEN_RS02880, PSEEN_RS03270, PSEEN_RS03275, PSEEN_RS03280, PSEEN_RS03285, PSEEN_RS03290, PSEEN_RS03295, PSEEN_RS03300, PSEEN0711, PSEEN_RS03310, PSEEN_RS04035, PSEEN_RS08945, PSEEN_RS10440, PSEEN_RS10445, PSEEN_RS13345, PSEEN_RS16615, PSEEN_RS16620
Mixed, incl. tRNA-splicing ligase RtcB, and AAA domain: PSEEN_RS01875, prfH, rtcR, PSEEN_RS02870, PSEEN_RS02875, PSEEN_RS02880, PSEEN_RS04035, PSEEN_RS08945, PSEEN_RS10440, PSEEN_RS10445, PSEEN_RS16615, PSEEN_RS16620
Mixed, incl. tRNA-splicing ligase RtcB, and Band-7 stomatin-like: PSEEN_RS01875, prfH, rtcR, PSEEN_RS02870, PSEEN_RS02875, PSEEN_RS02880
Mixed, incl. Cytidylyltransferase family, and Protein-tyrosine phosphatase-like: PSEEN_RS03270, PSEEN_RS03275, PSEEN_RS03280, PSEEN_RS03285, PSEEN_RS03290, PSEEN_RS03295, PSEEN_RS03300, PSEEN0711, PSEEN_RS03310, PSEEN_RS13345
Mixed, incl. Cytidylyltransferase family, and Protein-tyrosine phosphatase-like: PSEEN_RS03275, PSEEN_RS03280, PSEEN_RS03290, PSEEN_RS03295, PSEEN_RS03300
Mixed, incl. Carboxypeptidase, and Lipoic acid metabolism: dacB, PSEEN_RS22290, lipA, lipB, PSEEN_RS22305, dacC, rlpA-2, mltB, rlmH, rsfS, PSEEN_RS22355, PSEEN_RS22360
Mixed, incl. Putative ATP-dependant zinc protease, and Phosphate acyltransferases: creD, creC, creB, rloA2, PSEEN_RS23835
Lipoic acid metabolism, and Carboxypeptidase: dacB, PSEEN_RS22290, lipA, lipB, PSEEN_RS22305, dacC
Mixed, incl. Beta-lactamase, and Cardiolipin synthase activity: PSEEN_RS05295, PSEEN_RS05300, PSEEN_RS05310, PSEEN_RS05315, PSEEN_RS05320
Mixed, incl. Extracellular region: PSEEN_RS10405, PSEEN2235, PSEEN_RS10410, PSEEN_RS10415, PSEEN5221, PSEEN5222
Mixed, incl. Protein of unknown function DUF4265, and Signaling receptor binding: PSEEN_RS02565, PSEEN0551, PSEEN_RS25760, PSEEN_RS02580, PSEEN_RS02585, PSEEN_RS02590, PSEEN_RS02595, PSEEN_RS02600, PSEEN_RS02605, PSEEN_RS02610
